Type VI secretion system in Lysinibacillus sphaericus DSM 28

Genome GCF_002982115.1 (Bacilli); 1 of 25 orthologous groups present.

- TssI, Type VI secretion system spike component VgrG/TssI (COG3501): LS41612_RS08745 (WP_024361246.1, 500 aa)
Not found in this genome: TssA (COG3515), TssB (COG3516), TssC (COG3517), TssD (COG3157), TssE (COG3518), TssF (COG3519), TssG (COG3520), TssJ (COG3521), TssK (COG3522), TssL (COG3455), TssM (COG3523), TssN (COG6047), TssO (COG6048), Fha1 (COG3456), PAAR (COG4104), TagF (COG3913), TagJ (COG4455), TagO (COG6040), Tai4 (COG6045), Tsi6 (COG6042), Tsi6 (COG6043), TsiV (COG6046), Tae4 (COG6044), VasL (COG6041)
